Organism: Duganella guangzhouensis. Proteins placed by automatic annotation (unreviewed entries).

Sub-pathway: L-alanine and anthranilate from L-kynurenine
Step 1 of 1: kynureninase (EC 3.7.1.3). Genes: kynU (GJ699_24315, A0A6I2L4Q8)
  3-hydroxy-L-kynurenine + H2O = 3-hydroxyanthranilate + L-alanine + H(+) [RHEA:25143]
  L-kynurenine + H2O = anthranilate + L-alanine + H(+) [RHEA:16813]

Pathway: L-kynurenine degradation (amino-acid degradation) in Duganella guangzhouensis.
